A KEGG organism pathway
Organism: Vagococcus teuberi (Prokaryotes > Bacteria > Bacilli > Vagococcus)
The steps and any description are KEGG's general ones. This genome's genes are matched to them by orthology.

Reactions
- Chloroacetaldehyde => Chloroacetic acid. Chloroacetaldehyde + NAD+ + H2O <=> Chloroacetic acid + NADH + H+ (R05286, EC 1.2.1.3). Catalysed by aldehyde dehydrogenase (NAD+): BHY08_01060, BHY08_03710.
- Chloroacetic acid => Glycolate. Chloroacetic acid + H2O <=> Glycolate + Hydrochloric acid (R05287, EC 3.8.1.2). Catalysed by 2-haloacid dehalogenase: BHY08_01215.
- trans-3-Chloro-2-propene-1-ol => trans-3-Chloroallyl aldehyde. trans-3-Chloro-2-propene-1-ol + NAD+ <=> trans-3-Chloroallyl aldehyde + NADH + H+ (R05233, EC 1.1.1.1). Catalysed by S-(hydroxymethyl)glutathione dehydrogenase / alcohol dehydrogenase: BHY08_10625; acetaldehyde dehydrogenase / alcohol dehydrogenase: BHY08_08775.
- trans-3-Chloroallyl aldehyde => trans-3-Chloroacrylic acid. trans-3-Chloroallyl aldehyde + H2O <=> trans-3-Chloroacrylic acid + 2 H+ (R05237, EC 1.2.1.3). Catalysed by aldehyde dehydrogenase (NAD+): BHY08_01060, BHY08_03710.
- cis-3-Chloro-2-propene-1-ol => cis-3-Chloroallyl aldehyde. cis-3-Chloro-2-propene-1-ol + NAD+ <=> cis-3-Chloroallyl aldehyde + NADH + H+ (R05234, EC 1.1.1.1). Catalysed by S-(hydroxymethyl)glutathione dehydrogenase / alcohol dehydrogenase: BHY08_10625; acetaldehyde dehydrogenase / alcohol dehydrogenase: BHY08_08775.
- cis-3-Chloroallyl aldehyde => cis-3-Chloroacrylic acid. cis-3-Chloroallyl aldehyde + H2O <=> cis-3-Chloroacrylic acid + 2 H+ (R05238, EC 1.2.1.3). Catalysed by aldehyde dehydrogenase (NAD+): BHY08_01060, BHY08_03710.

This pathway is Chloroalkane and chloroalkene degradation - Vagococcus teuberi.
KEGG pathway vte00625
Class: Metabolism > Xenobiotics biodegradation and metabolism
